Organism: Oryza sativa ssp. indica
Source: MapMan bin assignment (PLAZA 5.0)

Genes assigned to this bin (1):
- OsR498G0306930600.01

MapMan bin: Vesicle trafficking > post-Golgi trafficking > vesicle tethering > HOPS/CORVET tethering complexes > HOPS-specific component VPS39
Identifier: 22.3.4.9.5
Parent bin: Vesicle trafficking > post-Golgi trafficking > vesicle tethering > HOPS/CORVET tethering complexes
